Organism: Aquilegia oxysepala
Source: MapMan bin assignment (PLAZA 5.0)

Genes assigned to this bin (1):
- Aqoxy3G01662

MapMan bin: Cell wall organisation > cutin and suberin > alkyl-hydrocinnamate biosynthesis > feruroyl-coenzyme A transferase
Identifier: 21.9.2.1
Parent bin: Cell wall organisation > cutin and suberin > alkyl-hydrocinnamate biosynthesis
